Pathway: Phenylalanine, tyrosine and tryptophan biosynthesis - Pseudofrankia inefficax
KEGG pathway fri00400
Organism: Pseudofrankia inefficax (Prokaryotes > Bacteria > Actinomycetota > Pseudofrankia)
Derived from the reference map by orthology, which does not show that the pathway is active here.
Class: Metabolism > Amino acid metabolism

Shikimate pathway, phosphoenolpyruvate + erythrose-4P => chorismate (module M00022, partly present)
1) Phosphoenolpyruvate + D-Erythrose 4-phosphate => 2-Dehydro-3-deoxy-D-arabino-heptonate 7-phosphate. Phosphoenolpyruvate + D-Erythrose 4-phosphate + H2O <=> 2-Dehydro-3-deoxy-D-arabino-heptonate 7-phosphate + Orthophosphate (R01826, EC 2.5.1.54). Catalysed by 3-deoxy-7-phosphoheptulonate synthase: FraEuI1c_1821.
2) 2-Dehydro-3-deoxy-D-arabino-heptonate 7-phosphate => 3-Dehydroquinate. 2-Dehydro-3-deoxy-D-arabino-heptonate 7-phosphate <=> 3-Dehydroquinate + Orthophosphate (R03083, EC 4.2.3.4). Catalysed by 3-dehydroquinate synthase: FraEuI1c_1672.
3) 3-Dehydroquinate <=> 3-Dehydroshikimate. 3-Dehydroquinate <=> 3-Dehydroshikimate + H2O (R03084, EC 4.2.1.10). Catalysed by 3-dehydroquinate dehydratase II: FraEuI1c_1673.
4) 3-Dehydroshikimate <=> Shikimate. Reaction R02413. No gene is listed for this step.
5) Shikimate => Shikimate 3-phosphate. ATP + Shikimate <=> ADP + Shikimate 3-phosphate (R02412, EC 2.7.1.71). Catalysed by shikimate kinase: FraEuI1c_1671.
6) Shikimate 3-phosphate <=> 5-O-(1-Carboxyvinyl)-3-phosphoshikimate. Phosphoenolpyruvate + Shikimate 3-phosphate <=> Orthophosphate + 5-O-(1-Carboxyvinyl)-3-phosphoshikimate (R03460, EC 2.5.1.19). Catalysed by 3-phosphoshikimate 1-carboxyvinyltransferase: FraEuI1c_0791.
7) 5-O-(1-Carboxyvinyl)-3-phosphoshikimate => Chorismate. 5-O-(1-Carboxyvinyl)-3-phosphoshikimate <=> Chorismate + Orthophosphate (R01714, EC 4.2.3.5). Catalysed by chorismate synthase: FraEuI1c_1670.

Tryptophan biosynthesis, chorismate => tryptophan (module M00023, partly present)
1) Chorismate => Anthranilate. Chorismate + Ammonia <=> Anthranilate + Pyruvate + H2O (R00985, EC 4.1.3.27). Catalysed by anthranilate synthase component I: FraEuI1c_4974. Alternatively: Chorismate + L-Glutamine <=> Anthranilate + Pyruvate + L-Glutamate (R00986, EC 4.1.3.27). Catalysed by anthranilate synthase component I: FraEuI1c_4974.
2) Anthranilate <=> N-(5-Phospho-D-ribosyl)anthranilate. N-(5-Phospho-D-ribosyl)anthranilate + Diphosphate <=> Anthranilate + 5-Phospho-alpha-D-ribose 1-diphosphate (R01073, EC 2.4.2.18). Catalysed by anthranilate phosphoribosyltransferase: FraEuI1c_1795.
3) N-(5-Phospho-D-ribosyl)anthranilate <=> 1-(2-Carboxyphenylamino)-1-deoxy-D-ribulose 5-phosphate (R03509, EC 5.3.1.24). Catalysed by phosphoribosyl isomerase A: FraEuI1c_4984.
4) 1-(2-Carboxyphenylamino)-1-deoxy-D-ribulose 5-phosphate <=> Indoleglycerol phosphate. 1-(2-Carboxyphenylamino)-1-deoxy-D-ribulose 5-phosphate <=> Indoleglycerol phosphate + CO2 + H2O (R03508, EC 4.1.1.48). Catalysed by indole-3-glycerol phosphate synthase: FraEuI1c_4972.
5) Indoleglycerol phosphate <=> L-Tryptophan. L-Serine + Indoleglycerol phosphate <=> L-Tryptophan + D-Glyceraldehyde 3-phosphate + H2O (R02722, EC 4.2.1.20). Catalysed by tryptophan synthase alpha chain: FraEuI1c_4970; tryptophan synthase beta chain: FraEuI1c_4971.

Phenylalanine biosynthesis, chorismate => phenylpyruvate => phenylalanine (module M00024, partly present)
1) Chorismate <=> Prephenate (R01715, EC 5.4.99.5). Catalysed by chorismate mutase: FraEuI1c_0739, FraEuI1c_3206.
2) Prephenate => Phenylpyruvate. Prephenate <=> Phenylpyruvate + H2O + CO2 (R01373, EC 4.2.1.51). Catalysed by prephenate dehydratase: FraEuI1c_2304, FraEuI1c_3205.
3) Phenylpyruvate <=> L-Phenylalanine. L-Phenylalanine + 2-Oxoglutarate <=> Phenylpyruvate + L-Glutamate (R00694, EC 2.6.1.1, 2.6.1.9). Catalysed by aspartate aminotransferase: FraEuI1c_6242; histidinol-phosphate aminotransferase: FraEuI1c_4992.

Tyrosine biosynthesis, chorismate => HPP => tyrosine (module M00025, partly present)
1) Chorismate <=> Prephenate. Reaction R01715 (FraEuI1c_0739, FraEuI1c_3206), as in step 1 of module M00024.
2) Prephenate <=> 3-(4-Hydroxyphenyl)pyruvate. Prephenate + NAD+ <=> 3-(4-Hydroxyphenyl)pyruvate + CO2 + NADH + H+ (R01728, EC 1.3.1.12). Catalysed by prephenate dehydrogenase: FraEuI1c_2931.
3) 3-(4-Hydroxyphenyl)pyruvate <=> L-Tyrosine. L-Tyrosine + 2-Oxoglutarate <=> 3-(4-Hydroxyphenyl)pyruvate + L-Glutamate (R00734, EC 2.6.1.1, 2.6.1.9). Catalysed by aspartate aminotransferase: FraEuI1c_6242; histidinol-phosphate aminotransferase: FraEuI1c_4992.

Further reactions
* L-Arogenate => L-Phenylalanine. L-Arogenate <=> L-Phenylalanine + H2O + CO2 (R00691, EC 4.2.1.51). Catalysed by prephenate dehydratase: FraEuI1c_2304, FraEuI1c_3205.
* Indoleglycerol phosphate <=> Indole. Indoleglycerol phosphate <=> Indole + D-Glyceraldehyde 3-phosphate (R02340, EC 4.2.1.20). Catalysed by tryptophan synthase alpha chain: FraEuI1c_4970; tryptophan synthase beta chain: FraEuI1c_4971.
* Indole => L-Tryptophan. L-Serine + Indole <=> L-Tryptophan + H2O (R00674, EC 4.2.1.20). Catalysed by tryptophan synthase alpha chain: FraEuI1c_4970; tryptophan synthase beta chain: FraEuI1c_4971.
